Tartrate degradation in Inquilinus limosus

Class: Carbohydrate acid metabolism. Proteins placed by automatic annotation (unreviewed entries).

Sub-pathway: 2-hydroxy-3-oxosuccinate from L-tartrate
Step 1 of 1: tartrate decarboxylase (EC 4.1.1.73); tartrate dehydrogenase (EC 1.1.1.93); D-malate dehydrogenase (decarboxylating) (EC 1.1.1.83). Genes: BWR60_13080 (A0A211ZNG0)
  (2R,3R)-tartrate + H(+) = (R)-glycerate + CO2 [RHEA:13317]
  (2R,3S)-tartrate + NAD(+) = 2-hydroxy-3-oxosuccinate + NADH + H(+) [RHEA:16457]
  (2R,3R)-tartrate + NAD(+) = 2-hydroxy-3-oxosuccinate + NADH + H(+) [RHEA:15209]
  (R)-malate + NAD(+) = pyruvate + CO2 + NADH [RHEA:18365]
  tartrate + NAD(+) = 2-hydroxy-3-oxosuccinate + NADH + H(+) [RHEA:18853]
Step 1 of 1: tartrate dehydrogenase (EC 1.1.1.93); D-malate dehydrogenase (decarboxylating) (EC 1.1.1.83); tartrate decarboxylase (EC 4.1.1.73). Genes: BWR60_13045 (A0A211ZN81)
  (2R,3R)-tartrate + NAD(+) = 2-hydroxy-3-oxosuccinate + NADH + H(+) [RHEA:15209]
  (R)-malate + NAD(+) = pyruvate + CO2 + NADH [RHEA:18365]
  tartrate + NAD(+) = 2-hydroxy-3-oxosuccinate + NADH + H(+) [RHEA:18853]
  (2R,3S)-tartrate + NAD(+) = 2-hydroxy-3-oxosuccinate + NADH + H(+) [RHEA:16457]
  (2R,3R)-tartrate + H(+) = (R)-glycerate + CO2 [RHEA:13317]
